EMBL GEMs Parapedobacter indicus RK1: Glycine, serine, alanine, and threonine metabolism
Organism: Parapedobacter indicus RK1
4 reactions and 3 genes.
The model file names no subsystems; reactions are grouped by the subsystem or pathway that their identifiers have in BiGG, VMH, KEGG or MetaCyc, so a group may be only a fragment of its pathway.

1. Glycine C acetyltransferase  irreversible, EC 2.3.1.37
   L-2-Amino-3-oxobutanoate + Coenzyme A -> Acetyl-CoA + Glycine  (cytosol)
   Genes: WP_090626689.1

2. HSDx, EC 1.1.1.3
   L-Homoserine + Nicotinamide adenine dinucleotide <-> L-Aspartate 4-semialdehyde + H+ + Nicotinamide adenine dinucleotide - reduced  (cytosol)
   Genes: WP_090630298.1

3. L-allo-Threonine Aldolase, EC 4.1.2.5
   L-Allo-threonine -> Acetaldehyde + Glycine  (cytosol)
   Genes: WP_090628563.1

4. Threonine aldolase, EC 4.1.2.5
   L-Threonine -> Acetaldehyde + Glycine  (cytosol)
   Genes: WP_090628563.1

Genes: WP_090626689.1, WP_090630298.1, WP_090628563.1